A KEGG organism pathway
Organism: Hyaena hyaena (striped hyena) (Eukaryotes > Animals > Mammals > Carnivora)
The steps and any description are KEGG's general ones. This genome's genes are matched to them by orthology.

## Reaction sequence 1
(1) Tetrahydrofolate <=> 5,10-Methylenetetrahydrofolate. 5,10-Methylenetetrahydrofolate + Glycine + H2O <=> Tetrahydrofolate + L-Serine (R00945, EC 2.1.2.1). Catalysed by glycine hydroxymethyltransferase: SHMT2 (120224878), SHMT1 (120228733).
(2) 5,10-Methylenetetrahydrofolate <=> 5,10-Methenyltetrahydrofolate. 5,10-Methylenetetrahydrofolate + NADP+ <=> 5,10-Methenyltetrahydrofolate + NADPH (R01220, EC 1.5.1.5). Catalysed by methylenetetrahydrofolate dehydrogenase (NADP+) / methenyltetrahydrofolate cyclohydrolase / formyltetrahydrofolate synthetase: MTHFD1 (120238417). Alternatively: 5,10-Methylenetetrahydrofolate + NAD+ <=> 5,10-Methenyltetrahydrofolate + NADH (R01218, EC 1.5.1.15). Catalysed by methylenetetrahydrofolate dehydrogenase(NAD+) / 5,10-methenyltetrahydrofolate cyclohydrolase: MTHFD2L (120231055), MTHFD2 (120236983).
(3) 5,10-Methenyltetrahydrofolate <=> 10-Formyltetrahydrofolate. 5,10-Methenyltetrahydrofolate + H2O <=> 10-Formyltetrahydrofolate + H+ (R01655, EC 3.5.4.9). Catalysed by methylenetetrahydrofolate dehydrogenase (NADP+) / methenyltetrahydrofolate cyclohydrolase / formyltetrahydrofolate synthetase: MTHFD1; methylenetetrahydrofolate dehydrogenase(NAD+) / 5,10-methenyltetrahydrofolate cyclohydrolase: MTHFD2L, MTHFD2.
(4) 10-Formyltetrahydrofolate <=> Tetrahydrofolate. Tetrahydrofolate + Formate + ATP <=> ADP + Orthophosphate + 10-Formyltetrahydrofolate (R00943, EC 6.3.4.3). Catalysed by methylenetetrahydrofolate dehydrogenase (NADP+) / methenyltetrahydrofolate cyclohydrolase / formyltetrahydrofolate synthetase: MTHFD1; monofunctional C1-tetrahydrofolate synthase, mitochondrial: MTHFD1L (120237575).

## Reaction sequence 2
(1) L-Methionine => S-Adenosyl-L-methionine. Orthophosphate + Diphosphate + S-Adenosyl-L-methionine <=> ATP + L-Methionine + H2O (R00177, EC 2.5.1.6). Catalysed by S-adenosylmethionine synthetase: MAT2A (120220493), MAT2B (120224067), MAT1A (120237315).
(2) S-Adenosyl-L-methionine => S-Adenosyl-L-homocysteine. S-Adenosyl-L-methionine + DNA cytosine <=> S-Adenosyl-L-homocysteine + 5-Methylcytosine in DNA (R04858, EC 2.1.1.37). Catalysed by DNA (cytosine-5)-methyltransferase 1: DNMT1 (120244427); DNA (cytosine-5)-methyltransferase 3: DNMT3A (120235796).
(3) S-Adenosyl-L-homocysteine => L-Homocysteine. S-Adenosyl-L-homocysteine + H2O <=> Adenosine + L-Homocysteine (R00192, EC 3.13.2.1). Catalysed by adenosylhomocysteinase: AHCYL2 (120239037), AHCY (120242804), AHCYL1 (120244542).
(4) L-Serine + L-Homocysteine => L-Cystathionine. L-Serine + L-Homocysteine <=> L-Cystathionine + H2O (R01290, EC 4.2.1.22). Catalysed by cystathionine beta-synthase: CBS (120240665).

## Reaction sequence 3
(1) Choline => Betaine aldehyde. Choline + Acceptor <=> Betaine aldehyde + Reduced acceptor (R01025, EC 1.1.99.1). Catalysed by choline dehydrogenase: CHDH (120239389).
(2) Betaine aldehyde => Betaine. Betaine aldehyde + NAD+ + H2O <=> Betaine + NADH + 2 H+ (R02565, EC 1.2.1.8). Catalysed by aldehyde dehydrogenase family 7 member A1: ALDH7A1 (120234735). Alternatively: Betaine aldehyde + NADP+ + H2O <=> Betaine + NADPH + 2 H+ (R02566, EC 1.2.1.8). Catalysed by aldehyde dehydrogenase family 7 member A1: ALDH7A1.

## Reaction sequence 4
(1) Betaine => N,N-Dimethylglycine. Betaine + L-Homocysteine <=> N,N-Dimethylglycine + L-Methionine (R02821, EC 2.1.1.5). Catalysed by betaine-homocysteine S-methyltransferase: BHMT (120242011).
(2) N,N-Dimethylglycine => Sarcosine. N,N-Dimethylglycine + Tetrahydrofolate + Electron-transferring flavoprotein <=> Sarcosine + 5,10-Methylenetetrahydrofolate + Reduced electron-transferring flavoprotein (R01565, EC 1.5.8.4). Catalysed by dimethylglycine dehydrogenase: DMGDH (120242009).
(3) Sarcosine => Glycine. Sarcosine + Tetrahydrofolate + Electron-transferring flavoprotein <=> Glycine + 5,10-Methylenetetrahydrofolate + Reduced electron-transferring flavoprotein (R00611, EC 1.5.8.3). Catalysed by sarcosine dehydrogenase: SARDH (120247321).

## Further reactions
- L-Cystathionine => L-Cysteine. L-Cystathionine + H2O <=> L-Cysteine + Ammonia + 2-Oxobutanoate (R01001, EC 4.4.1.1). Catalysed by cystathionine gamma-lyase: CTH (120220256).
- 5-Methyltetrahydrofolate <=> Tetrahydrofolate. 5-Methyltetrahydrofolate + L-Homocysteine <=> Tetrahydrofolate + L-Methionine (R00946, EC 2.1.1.13). Catalysed by 5-methyltetrahydrofolate--homocysteine methyltransferase: MTR (120241815).
- Tetrahydrofolate <=> 5,10-Methylenetetrahydrofolate. [Protein]-S8-aminomethyldihydrolipoyllysine + Tetrahydrofolate <=> Dihydrolipoylprotein + 5,10-Methylenetetrahydrofolate + Ammonia (R04125, EC 2.1.2.10). Catalysed by glycine cleavage system T protein (aminomethyltransferase): AMT (120229393).
- 5,10-Methylenetetrahydrofolate => 5-Methyltetrahydrofolate. 5-Methyltetrahydrofolate + NADP+ <=> 5,10-Methylenetetrahydrofolate + NADPH + H+ (R01224, EC 1.5.1.53). Catalysed by methylenetetrahydrofolate reductase (NADPH): MTHFR (120233615).
- 5,10-Methylenetetrahydrofolate <=> Dihydrofolate. dUMP + 5,10-Methylenetetrahydrofolate <=> Dihydrofolate + dTMP (R02101, EC 2.1.1.45). Catalysed by thymidylate synthase: TYMS (120220625), 120224600.
- Dihydrofolate <=> Tetrahydrofolate. Tetrahydrofolate + NAD+ <=> Dihydrofolate + NADH + H+ (R00936, EC 1.5.1.3). Catalysed by dihydrofolate reductase: DHFR (120222320).
- Dihydrofolate <=> Tetrahydrofolate. Tetrahydrofolate + NADP+ <=> Dihydrofolate + NADPH + H+ (R00939, EC 1.5.1.3). Catalysed by dihydrofolate reductase: DHFR.
- 5,10-Methenyltetrahydrofolate => Folinic acid. Folinic acid <=> 5,10-Methenyltetrahydrofolate + H2O (R02300, EC 2.1.2.10). Catalysed by glycine cleavage system T protein (aminomethyltransferase): AMT.
- Folinic acid => 5,10-Methenyltetrahydrofolate. ATP + Folinic acid + H+ <=> ADP + Orthophosphate + 5,10-Methenyltetrahydrofolate (R02301, EC 6.3.3.2). Catalysed by 5-formyltetrahydrofolate cyclo-ligase: MTHFS (120220152).
- 5,10-Methenyltetrahydrofolate <=> 5-Formiminotetrahydrofolate. 5-Formiminotetrahydrofolate + H+ <=> 5,10-Methenyltetrahydrofolate + Ammonia (R02302, EC 4.3.1.4). Catalysed by glutamate formiminotransferase / formiminotetrahydrofolate cyclodeaminase: FTCD (120248661).
- 5-Formiminotetrahydrofolate <=> Tetrahydrofolate. 5-Formiminotetrahydrofolate + L-Glutamate <=> Tetrahydrofolate + N-Formimino-L-glutamate (R02287, EC 2.1.2.5). Catalysed by glutamate formiminotransferase / formiminotetrahydrofolate cyclodeaminase: FTCD.
- 5,10-Methenyltetrahydrofolate => Tetrahydrofolate. 5'-Phosphoribosylglycinamide + 5,10-Methenyltetrahydrofolate + H2O <=> 5'-Phosphoribosyl-N-formylglycinamide + Tetrahydrofolate (R04326, EC 2.1.2.2). Catalysed by phosphoribosylamine--glycine ligase / phosphoribosylglycinamide formyltransferase / phosphoribosylformylglycinamidine cyclo-ligase: GART (120229609).
- Folinic acid => Tetrahydrofolate. Folinic acid + L-Glutamate <=> Tetrahydrofolate + N-Formyl-L-glutamate (R03189, EC 2.1.2.5). Catalysed by glutamate formiminotransferase / formiminotetrahydrofolate cyclodeaminase: FTCD.
- 10-Formyltetrahydrofolate => Tetrahydrofolate. 10-Formyltetrahydrofolate + NADP+ + H2O <=> Tetrahydrofolate + CO2 + NADPH + H+ (R00941, EC 1.5.1.6). Catalysed by formyltetrahydrofolate dehydrogenase: ALDH1L1 (120221253), ALDH1L2 (120245710).
- 10-Formyltetrahydrofolate <=> Tetrahydrofolate. 10-Formyltetrahydrofolate + 5'-Phosphoribosylglycinamide <=> Tetrahydrofolate + 5'-Phosphoribosyl-N-formylglycinamide (R04325, EC 2.1.2.2). Catalysed by phosphoribosylamine--glycine ligase / phosphoribosylglycinamide formyltransferase / phosphoribosylformylglycinamidine cyclo-ligase: GART.
- 10-Formyltetrahydrofolate <=> Tetrahydrofolate. 10-Formyltetrahydrofolate + 1-(5'-Phosphoribosyl)-5-amino-4-imidazolecarboxamide <=> Tetrahydrofolate + 1-(5'-Phosphoribosyl)-5-formamido-4-imidazolecarboxamide (R04560, EC 2.1.2.3). Catalysed by phosphoribosylaminoimidazolecarboxamide formyltransferase / IMP cyclohydrolase: ATIC (120232428).
- Glycine + S-Adenosyl-L-methionine => Sarcosine + S-Adenosyl-L-homocysteine. S-Adenosyl-L-methionine + Glycine <=> S-Adenosyl-L-homocysteine + Sarcosine (R00367, EC 2.1.1.20). Catalysed by glycine N-methyltransferase: GNMT (120231230).
- L-Homocysteine => L-Methionine. S-Methyl-L-methionine + L-Homocysteine <=> 2 L-Methionine (R11063, EC 2.1.1.10). Catalysed by homocysteine S-methyltransferase: BHMT2 (120242012).
- Folate => Tetrahydrofolate. Tetrahydrofolate + 2 NAD+ <=> Folate + 2 NADH + 2 H+ (R00937, EC 1.5.1.3). Catalysed by dihydrofolate reductase: DHFR.
- Folate => Tetrahydrofolate. Tetrahydrofolate + 2 NADP+ <=> Folate + 2 NADPH + 2 H+ (R00940, EC 1.5.1.3). Catalysed by dihydrofolate reductase: DHFR.
- Folate <=> Dihydrofolate. Dihydrofolate + NAD+ <=> Folate + NADH + H+ (R02235, EC 1.5.1.3). Catalysed by dihydrofolate reductase: DHFR.
- Folate <=> Dihydrofolate. Dihydrofolate + NADP+ <=> Folate + NADPH + H+ (R02236, EC 1.5.1.3). Catalysed by dihydrofolate reductase: DHFR.

## Other genes on the map
- GLDC (120220119): glycine cleavage system P protein (glycine dehydrogenase) [K00281; EC 1.4.4.2]
- DLD (120241859): dihydrolipoyl dehydrogenase, mitochondrial [K00382; EC 1.8.1.4]
- GCSH (120227920): glycine cleavage system H protein [K02437]
- 120242406: glycine cleavage system H protein [K02437]

This pathway is One carbon pool by folate - Hyaena hyaena (striped hyena).
KEGG pathway hhv00670
Class: Metabolism > Metabolism of cofactors and vitamins

## Modules complete in this genome
- Methionine degradation (M00035)
- C1-unit interconversion, eukaryotes (M00141)
- Cysteine biosynthesis, homocysteine + serine => cysteine (M00338)
- Betaine biosynthesis, choline => betaine (M00555)
- Glycine cleavage system (M00621)
- Betaine metabolism, animals, betaine => glycine (M00974)
